S-adenosyl-L-methionine biosynthesis in Hydrogenimonas thermophila

Class: Amino-acid biosynthesis. Proteins placed by automatic annotation (unreviewed entries).

Sub-pathway: S-adenosyl-L-methionine from L-methionine
Step 1 of 1: methionine adenosyltransferase (EC 2.5.1.6). Genes: metK (SAMN05216234_1188, A0A1I5Q1W5)
  L-methionine + ATP + H2O = S-adenosyl-L-methionine + phosphate + diphosphate [RHEA:21080]
